Organism: Pedionomus torquatus. Proteins placed by automatic annotation (unreviewed entries).

Member: aldose 1-epimerase (EC 5.1.3.3). Genes: Galm (PEDTOR_R09302, A0A7K6NQR4)
  alpha-D-glucose = beta-D-glucose [RHEA:10264]
  alpha-D-galactose = beta-D-galactose [RHEA:28675]
Member: UDP-glucose--hexose-1-phosphate uridylyltransferase (EC 2.7.7.12). Genes: Galt (PEDTOR_R13941, A0A7K6N304)
  alpha-D-galactose 1-phosphate + UDP-alpha-D-glucose = alpha-D-glucose 1-phosphate + UDP-alpha-D-galactose [RHEA:13989]
Member: UDP-glucose 4-epimerase (EC 5.1.3.2); UDP-N-acetylglucosamine 4-epimerase (EC 5.1.3.7). Genes: Gale (PEDTOR_R09813, A0A7K6N0C7)
  UDP-alpha-D-glucose = UDP-alpha-D-galactose [RHEA:22168]
  UDP-N-acetyl-alpha-D-glucosamine = UDP-N-acetyl-alpha-D-galactosamine [RHEA:20517]

Pathway: galactose metabolism (carbohydrate metabolism) in Pedionomus torquatus.
